Protein modification > glycosylation > N-linked glycosylation > dolichol-phosphate-linked oligosaccharide precursor assembly > ALG13-ALG14 UDP-N-acetylglucosamine transferase heterodimer
Setaria italica, MapMan bin assignment (PLAZA 5.0)

Identifier: 18.1.1.4.2
Parent bin: Protein modification > glycosylation > N-linked glycosylation > dolichol-phosphate-linked oligosaccharide precursor assembly
Child terms with annotated genes: Protein modification > glycosylation > N-linked glycosylation > dolichol-phosphate-linked oligosaccharide precursor assembly > ALG13-ALG14 UDP-N-acetylglucosamine transferase heterodimer > catalytic component ALG13 (2); Protein modification > glycosylation > N-linked glycosylation > dolichol-phosphate-linked oligosaccharide precursor assembly > ALG13-ALG14 UDP-N-acetylglucosamine transferase heterodimer > membrane-anchor component ALG14 (2)

Protein modification > glycosylation > N-linked glycosylation > dolichol-phosphate-linked oligosaccharide precursor assembly > ALG13-ALG14 UDP-N-acetylglucosamine transferase heterodimer > catalytic component ALG13 (2):
- Seita.1G157700
- Seita.7G045900

Protein modification > glycosylation > N-linked glycosylation > dolichol-phosphate-linked oligosaccharide precursor assembly > ALG13-ALG14 UDP-N-acetylglucosamine transferase heterodimer > membrane-anchor component ALG14 (2):
- Seita.1G220800
- Seita.1G280100
